1-deoxy-D-xylulose 5-phosphate biosynthesis in Brevibacillus gelatini

Class: Metabolic intermediate biosynthesis. Proteins placed by automatic annotation (unreviewed entries).

Sub-pathway: 1-deoxy-D-xylulose 5-phosphate from D-glyceraldehyde 3-phosphate and pyruvate
Step 1 of 1: 1-deoxy-D-xylulose-5-phosphate synthase (EC 2.2.1.7). Genes: dxs (EDM57_07400, A0A3M8B512)
  D-glyceraldehyde 3-phosphate + pyruvate + H(+) = 1-deoxy-D-xylulose 5-phosphate + CO2 [RHEA:12605]
